Organism: Arabidopsis thaliana
Source: MapMan bin assignment (MapMan store resource 532)

Genes assigned to this bin (2):
- AT5G04270 (DHHC-type zinc finger family protein)
- AT3G09320 (DHHC-type zinc finger family protein)

MapMan bin: Protein modification > lipidation > Cys-linked S-acylation > group-B protein S-acyltransferase activities > protein S-acyltransferase (PAT15/16)
Identifier: 18.3.3.2.3
Parent bin: Protein modification > lipidation > Cys-linked S-acylation > group-B protein S-acyltransferase activities
